# Citrate cycle (TCA cycle) - Burkholderia thailandensis E254
KEGG pathway bthe00020
Organism: Burkholderia thailandensis E254 (Prokaryotes > Bacteria > Betaproteobacteria > Burkholderia)
The steps and any description are KEGG's general ones. This genome's genes are matched to them by orthology.
Class: Metabolism > Carbohydrate metabolism

Citrate cycle (TCA cycle, Krebs cycle) (module M00009, complete in this genome):
1) Acetyl-CoA + Oxaloacetate <=> Citrate. Citrate + CoA <=> Acetyl-CoA + H2O + Oxaloacetate (R00351, EC 2.3.3.1, 2.3.3.5). Catalysed by citrate synthase: BTN_1760, gltA (BTN_5444); 2-methylcitrate synthase: BTN_4598.
2) Citrate <=> Isocitrate. Citrate <=> cis-Aconitate + H2O (R01325, EC 4.2.1.3). Catalysed by aconitate hydratase A / 2-methylisocitrate dehydratase: acnA (BTN_5433). Then: Isocitrate <=> cis-Aconitate + H2O (R01900, EC 4.2.1.3). Catalysed by aconitate hydratase A / 2-methylisocitrate dehydratase: acnA. Alternatively: Citrate <=> Isocitrate (R01324, EC 4.2.1.3). Catalysed by aconitate hydratase A / 2-methylisocitrate dehydratase: acnA.
3) Isocitrate => 2-Oxoglutarate. Isocitrate + NADP+ <=> Oxalosuccinate + NADPH + H+ (R01899, EC 1.1.1.42). Catalysed by isocitrate dehydrogenase: icd (BTN_1767). Then: Oxalosuccinate <=> 2-Oxoglutarate + CO2 (R00268, EC 1.1.1.42). Catalysed by isocitrate dehydrogenase: icd. Alternatively: Isocitrate + NADP+ <=> 2-Oxoglutarate + CO2 + NADPH + H+ (R00267, EC 1.1.1.42). Catalysed by isocitrate dehydrogenase: icd.
4) 2-Oxoglutarate + Enzyme N6-(lipoyl)lysine => [Dihydrolipoyllysine-residue succinyltransferase] S-succinyldihydrolipoyllysine. 2-Oxoglutarate + Thiamin diphosphate <=> 3-Carboxy-1-hydroxypropyl-ThPP + CO2 (R00621, EC 1.2.4.2). Catalysed by 2-oxoglutarate dehydrogenase E1 component: sucA (BTN_2537). Then: 3-Carboxy-1-hydroxypropyl-ThPP + Enzyme N6-(lipoyl)lysine <=> [Dihydrolipoyllysine-residue succinyltransferase] S-succinyldihydrolipoyllysine + Thiamin diphosphate (R03316, EC 1.2.4.2). Catalysed by 2-oxoglutarate dehydrogenase E1 component: sucA. Alternatively: 2-Oxoglutarate + Enzyme N6-(lipoyl)lysine <=> [Dihydrolipoyllysine-residue succinyltransferase] S-succinyldihydrolipoyllysine + CO2 (R01700, EC 1.2.4.2). Catalysed by 2-oxoglutarate dehydrogenase E1 component: sucA.
5) [Dihydrolipoyllysine-residue succinyltransferase] S-succinyldihydrolipoyllysine <=> Succinyl-CoA + Enzyme N6-(dihydrolipoyl)lysine. Succinyl-CoA + Enzyme N6-(dihydrolipoyl)lysine <=> CoA + [Dihydrolipoyllysine-residue succinyltransferase] S-succinyldihydrolipoyllysine (R02570, EC 2.3.1.61). Catalysed by 2-oxoglutarate dehydrogenase E2 component (dihydrolipoamide succinyltransferase): sucB (BTN_2538).
6) Enzyme N6-(dihydrolipoyl)lysine <=> Enzyme N6-(lipoyl)lysine. Enzyme N6-(dihydrolipoyl)lysine + NAD+ <=> Enzyme N6-(lipoyl)lysine + NADH + H+ (R07618, EC 1.8.1.4). Catalysed by dihydrolipoyl dehydrogenase: lpdA (BTN_2539), lpdA (BTN_3198), lpdA (BTN_4711).
7) Succinyl-CoA <=> Succinate. ATP + Succinate + CoA <=> ADP + Orthophosphate + Succinyl-CoA (R00405, EC 6.2.1.5). Catalysed by succinyl-CoA synthetase alpha subunit: sucD (BTN_1655); succinyl-CoA synthetase beta subunit: sucC (BTN_1654). Alternatively: Succinyl-CoA + Acetate <=> Acetyl-CoA + Succinate (R10343, EC 2.8.3.18). Catalysed by succinyl-CoA:acetate CoA-transferase: BTN_4310.
8) Succinate <=> Fumarate. Quinone + Succinate <=> Hydroquinone + Fumarate (R02164, EC 1.3.5.1). Catalysed by succinate dehydrogenase flavoprotein subunit: sdhA (BTN_5441); succinate dehydrogenase iron-sulfur subunit: BTN_5147, BTN_5442; succinate dehydrogenase cytochrome b subunit: sdhC (BTN_5439); succinate dehydrogenase membrane anchor subunit: sdhD (BTN_5440).
9) Fumarate <=> (S)-Malate. (S)-Malate <=> Fumarate + H2O (R01082, EC 4.2.1.2). Catalysed by fumarate hydratase, class I: BTN_4423; fumarate hydratase, class II: fumC (BTN_31).
10) (S)-Malate <=> Oxaloacetate. (S)-Malate + NAD+ <=> Oxaloacetate + NADH + H+ (R00342, EC 1.1.1.37). Catalysed by malate dehydrogenase: mdh (BTN_4028), mdh (BTN_5437).

Pyruvate oxidation, pyruvate => acetyl-CoA (module M00307, complete in this genome):
1) Pyruvate + Thiamin diphosphate => 2-(alpha-Hydroxyethyl)thiamine diphosphate. Pyruvate + Thiamin diphosphate <=> 2-(alpha-Hydroxyethyl)thiamine diphosphate + CO2 (R00014, EC 1.2.4.1). Catalysed by pyruvate dehydrogenase E1 component subunit alpha: pdhA (BTN_3385); pyruvate dehydrogenase E1 component subunit beta: pDH2 (BTN_3386); pyruvate dehydrogenase E1 component: aceE (BTN_3200), aceE (BTN_5448).
2) 2-(alpha-Hydroxyethyl)thiamine diphosphate + Enzyme N6-(lipoyl)lysine <=> [Dihydrolipoyllysine-residue acetyltransferase] S-acetyldihydrolipoyllysine + Thiamin diphosphate (R03270, EC 1.2.4.1). Catalysed by pyruvate dehydrogenase E1 component subunit alpha: pdhA; pyruvate dehydrogenase E1 component subunit beta: pDH2; pyruvate dehydrogenase E1 component: aceE.
3) [Dihydrolipoyllysine-residue acetyltransferase] S-acetyldihydrolipoyllysine <=> Acetyl-CoA + Enzyme N6-(dihydrolipoyl)lysine. Acetyl-CoA + Enzyme N6-(dihydrolipoyl)lysine <=> CoA + [Dihydrolipoyllysine-residue acetyltransferase] S-acetyldihydrolipoyllysine (R02569, EC 2.3.1.12). Catalysed by pyruvate dehydrogenase E2 component (dihydrolipoyllysine-residue acetyltransferase): aceF (BTN_3199), BTN_3387.
* Alternative to steps 1-3: Pyruvate => Acetyl-CoA. Pyruvate + CoA + NAD+ <=> Acetyl-CoA + CO2 + NADH + H+ (R00209, EC 1.2.1.104). Catalysed by pyruvate dehydrogenase E1 component subunit alpha: pdhA; pyruvate dehydrogenase E1 component subunit beta: pDH2; pyruvate dehydrogenase E1 component: aceE; dihydrolipoyl dehydrogenase: lpdA; pyruvate dehydrogenase E2 component (dihydrolipoyllysine-residue acetyltransferase): aceF, BTN_3387.
4) Enzyme N6-(dihydrolipoyl)lysine <=> Enzyme N6-(lipoyl)lysine. Reaction R07618 (lpdA), as in step 6 of module M00009.

Further reactions:
* Oxaloacetate => Phosphoenolpyruvate. GTP + Oxaloacetate <=> GDP + Phosphoenolpyruvate + CO2 (R00431, EC 4.1.1.32). Catalysed by phosphoenolpyruvate carboxykinase (GTP): BTN_2201.
* Oxaloacetate => Phosphoenolpyruvate. ITP + Oxaloacetate <=> IDP + Phosphoenolpyruvate + CO2 (R00726, EC 4.1.1.32). Catalysed by phosphoenolpyruvate carboxykinase (GTP): BTN_2201.

Modules complete in this genome:
* Citrate cycle, first carbon oxidation, oxaloacetate => 2-oxoglutarate (M00010)
* Citrate cycle, second carbon oxidation, 2-oxoglutarate => oxaloacetate (M00011)
* Gluconeogenesis, oxaloacetate => fructose-6P (M00003)
* Citrate cycle (TCA cycle, Krebs cycle) (M00009)
* Pyruvate oxidation, pyruvate => acetyl-CoA (M00307)
* Methylcitrate cycle (M00982)
